A KEGG organism pathway
Organism: Cupriavidus oxalaticus (Prokaryotes > Bacteria > Betaproteobacteria > Cupriavidus)
Derived from the reference map by orthology, which does not show that the pathway is active here.

Reaction sequence 1:
1) Catechol => 2-Hydroxymuconate semialdehyde. Catechol + Oxygen <=> 2-Hydroxymuconate semialdehyde (R00816, EC 1.13.11.2). Catalysed by catechol 2,3-dioxygenase: E0W60_07765.
2) 2-Hydroxymuconate semialdehyde => 2-Hydroxymuconate. 2-Hydroxymuconate semialdehyde + NAD+ + H2O <=> 2-Hydroxymuconate + NADH + H+ (R02762, EC 1.2.1.85). Catalysed by aminomuconate-semialdehyde/2-hydroxymuconate-6-semialdehyde dehydrogenase: E0W60_07770, E0W60_03770.
3) 2-Hydroxymuconate <=> gamma-Oxalocrotonate (R03966, EC 5.3.2.6). Catalysed by 4-oxalocrotonate tautomerase: E0W60_07785, E0W60_25000, E0W60_23035.
4) gamma-Oxalocrotonate => 2-Hydroxy-2,4-pentadienoate. gamma-Oxalocrotonate <=> 2-Hydroxy-2,4-pentadienoate + CO2 (R02602, EC 4.1.1.77). Catalysed by 2-oxo-3-hexenedioate decarboxylase: dmpH (E0W60_07780), E0W60_03750.
5) 2-Hydroxy-2,4-pentadienoate => 4-Hydroxy-2-oxopentanoate. 2-Hydroxy-2,4-pentadienoate + H2O <=> 4-Hydroxy-2-oxopentanoate (R02601, EC 4.2.1.80). Catalysed by 2-keto-4-pentenoate hydratase: E0W60_09985, mhpD (E0W60_07665), mhpD (E0W60_03765); 2-oxopent-4-enoate/cis-2-oxohex-4-enoate hydratase: dmpE (E0W60_07775), dmpE (E0W60_08025).
6) 4-Hydroxy-2-oxopentanoate => Pyruvate + Acetaldehyde. Acetaldehyde + Pyruvate <=> 4-Hydroxy-2-oxopentanoate (R00750, EC 4.1.3.39). Catalysed by 4-hydroxy 2-oxovalerate aldolase: dmpG (E0W60_07650), dmpG (E0W60_07795), dmpG (E0W60_03755); 4-hydroxy-2-oxovalerate/4-hydroxy-2-oxohexanoate aldolase: dmpG (E0W60_08015).
7) Acetaldehyde <=> Acetyl-CoA. Acetaldehyde + CoA + NAD+ <=> Acetyl-CoA + NADH + H+ (R00228, EC 1.2.1.10). Catalysed by acetaldehyde dehydrogenase: E0W60_07655, E0W60_07790, E0W60_03760; acetaldehyde/propanal dehydrogenase: E0W60_08020.
8) New starting compound: 4-Methylcatechol => 2-Hydroxy-5-methyl-cis,cis-muconic semialdehyde. 4-Methylcatechol + Oxygen <=> 2-Hydroxy-5-methyl-cis,cis-muconic semialdehyde (R05295, EC 1.13.11.2). Catalysed by catechol 2,3-dioxygenase: E0W60_07765.
9) 2-Hydroxy-5-methyl-cis,cis-muconic semialdehyde => 2-Hydroxy-5-methyl-cis,cis-muconate. 2-Hydroxy-5-methyl-cis,cis-muconic semialdehyde + NAD+ + H2O <=> 2-Hydroxy-5-methyl-cis,cis-muconate + NADH + H+ (R05353, EC 1.2.1.85). Catalysed by aminomuconate-semialdehyde/2-hydroxymuconate-6-semialdehyde dehydrogenase: E0W60_07770, E0W60_03770.
10) 2-Hydroxy-5-methyl-cis,cis-muconate <=> 2-Oxo-5-methyl-cis-muconate (R05389, EC 5.3.2.6). Catalysed by 4-oxalocrotonate tautomerase: E0W60_07785, E0W60_25000, E0W60_23035.
11) 2-Oxo-5-methyl-cis-muconate => 2-Hydroxy-cis-hex-2,4-dienoate. 2-Oxo-5-methyl-cis-muconate <=> 2-Hydroxy-cis-hex-2,4-dienoate + CO2 (R05374, EC 4.1.1.77). Catalysed by 2-oxo-3-hexenedioate decarboxylase: dmpH, E0W60_03750.
12) 2-Hydroxy-cis-hex-2,4-dienoate => 4-Hydroxy-2-oxohexanoic acid. 2-Hydroxy-cis-hex-2,4-dienoate + H2O <=> 4-Hydroxy-2-oxohexanoic acid (R05864, EC 4.2.1.132). Catalysed by 2-oxopent-4-enoate/cis-2-oxohex-4-enoate hydratase: dmpE.
13) 4-Hydroxy-2-oxohexanoic acid => Pyruvate + Propanal. Propanal + Pyruvate <=> 4-Hydroxy-2-oxohexanoic acid (R05298, EC 4.1.3.43). Catalysed by 4-hydroxy-2-oxovalerate/4-hydroxy-2-oxohexanoate aldolase: dmpG.
14) Propanal <=> Propanoyl-CoA. Propanal + NAD+ + CoA <=> Propanoyl-CoA + NADH + H+ (R09097, EC 1.2.1.87). Catalysed by acetaldehyde/propanal dehydrogenase: E0W60_08020.

Reaction sequence 2:
1) Benzoate => (1R,6S)-1,6-Dihydroxycyclohexa-2,4-diene-1-carboxylate. Benzoate + NADH + H+ + Oxygen <=> (1R,6S)-1,6-Dihydroxycyclohexa-2,4-diene-1-carboxylate + NAD+ (R05621, EC 1.14.12.10). Catalysed by benzoate/toluate 1,2-dioxygenase subunit alpha: E0W60_32250; benzoate/toluate 1,2-dioxygenase subunit beta: benB (E0W60_32245); benzoate/toluate 1,2-dioxygenase reductase component: E0W60_32240.
2) (1R,6S)-1,6-Dihydroxycyclohexa-2,4-diene-1-carboxylate => Catechol. (1R,6S)-1,6-Dihydroxycyclohexa-2,4-diene-1-carboxylate + NAD+ <=> Catechol + NADH + CO2 + H+ (R00813, EC 1.3.1.25). Catalysed by dihydroxycyclohexadiene carboxylate dehydrogenase: E0W60_20505, E0W60_32235.
3) New starting compound: Toluate => cis-1,2-Dihydroxy-4-methylcyclohexa-3,5-diene-1-carboxylate. Toluate + Oxygen + NADH + H+ <=> cis-1,2-Dihydroxy-4-methylcyclohexa-3,5-diene-1-carboxylate + NAD+ (R05290, EC 1.14.12.-). Catalysed by benzoate/toluate 1,2-dioxygenase subunit alpha: E0W60_32250; benzoate/toluate 1,2-dioxygenase subunit beta: benB; benzoate/toluate 1,2-dioxygenase reductase component: E0W60_32240.
4) cis-1,2-Dihydroxy-4-methylcyclohexa-3,5-diene-1-carboxylate => 4-Methylcatechol. cis-1,2-Dihydroxy-4-methylcyclohexa-3,5-diene-1-carboxylate + NAD+ <=> 4-Methylcatechol + CO2 + NADH + H+ (R05292, EC 1.3.1.67). Catalysed by dihydroxycyclohexadiene carboxylate dehydrogenase: E0W60_20505, E0W60_32235.
5) New starting compound: o-Toluate => 1,2-Dihydroxy-6-methylcyclohexa-3,5-dienecarboxylate. o-Toluate + Oxygen + NADH + H+ <=> 1,2-Dihydroxy-6-methylcyclohexa-3,5-dienecarboxylate + NAD+ (R05428, EC 1.14.12.-). Catalysed by benzoate/toluate 1,2-dioxygenase subunit alpha: E0W60_32250; benzoate/toluate 1,2-dioxygenase subunit beta: benB; benzoate/toluate 1,2-dioxygenase reductase component: E0W60_32240.
6) 1,2-Dihydroxy-6-methylcyclohexa-3,5-dienecarboxylate => 2,3-Dihydroxytoluene. 1,2-Dihydroxy-6-methylcyclohexa-3,5-dienecarboxylate + NAD+ <=> 2,3-Dihydroxytoluene + NADH + CO2 + H+ (R05314, EC 1.3.1.68). Catalysed by dihydroxycyclohexadiene carboxylate dehydrogenase: E0W60_20505, E0W60_32235.
7) New starting compound: m-Methylbenzoate => 1,6-Dihydroxy-5-methylcyclohexa-2,4-dienecarboxylate. m-Methylbenzoate + NADH + Oxygen + H+ <=> 1,6-Dihydroxy-5-methylcyclohexa-2,4-dienecarboxylate + NAD+ (R05665, EC 1.14.12.-). Catalysed by benzoate/toluate 1,2-dioxygenase subunit alpha: E0W60_32250; benzoate/toluate 1,2-dioxygenase subunit beta: benB; benzoate/toluate 1,2-dioxygenase reductase component: E0W60_32240.
8) 1,6-Dihydroxy-5-methylcyclohexa-2,4-dienecarboxylate => 2,3-Dihydroxytoluene. 1,6-Dihydroxy-5-methylcyclohexa-2,4-dienecarboxylate + NAD+ <=> 2,3-Dihydroxytoluene + CO2 + NADH + H+ (R05309, EC 1.3.1.-). Catalysed by dihydroxycyclohexadiene carboxylate dehydrogenase: E0W60_20505, E0W60_32235.

Further reactions:
* p-Tolualdehyde => Toluate. p-Tolualdehyde + NADP+ + H2O <=> Toluate + NADPH + H+ (R05289, EC 1.2.1.28). Catalysed by benzaldehyde dehydrogenase (NAD): E0W60_15785, E0W60_03865.
* 2-Methylbenzaldehyde => o-Toluate. 2-Methylbenzaldehyde + NADP+ + H2O <=> o-Toluate + NADPH + H+ (R05663, EC 1.2.1.28). Catalysed by benzaldehyde dehydrogenase (NAD): E0W60_15785, E0W60_03865.
* 3-Methylbenzaldehyde => m-Methylbenzoate. 3-Methylbenzaldehyde + NADP+ + H2O <=> m-Methylbenzoate + NADPH + H+ (R05664, EC 1.2.1.28). Catalysed by benzaldehyde dehydrogenase (NAD): E0W60_15785, E0W60_03865.
* Toluate => cis-1,2-Dihydroxy-4-methylcyclohexa-3,5-diene-1-carboxylate. Toluate + Oxygen + NADPH + H+ <=> cis-1,2-Dihydroxy-4-methylcyclohexa-3,5-diene-1-carboxylate + NADP+ (R05291, EC 1.14.12.-). Catalysed by benzoate/toluate 1,2-dioxygenase subunit alpha: E0W60_32250; benzoate/toluate 1,2-dioxygenase subunit beta: benB; benzoate/toluate 1,2-dioxygenase reductase component: E0W60_32240.
* cis-1,2-Dihydroxy-4-methylcyclohexa-3,5-diene-1-carboxylate => 4-Methylcatechol. cis-1,2-Dihydroxy-4-methylcyclohexa-3,5-diene-1-carboxylate + NADP+ <=> 4-Methylcatechol + CO2 + NADPH + H+ (R05293, EC 1.3.1.67). Catalysed by dihydroxycyclohexadiene carboxylate dehydrogenase: E0W60_20505, E0W60_32235.
* 2,3-Dihydroxytoluene => 2-Hydroxy-6-keto-2,4-heptadienoate. 2,3-Dihydroxytoluene + Oxygen <=> 2-Hydroxy-6-keto-2,4-heptadienoate (R04089, EC 1.13.11.2). Catalysed by catechol 2,3-dioxygenase: E0W60_07765.

Name of this pathway: Xylene degradation - Cupriavidus oxalaticus
KEGG pathway cox00622
Class: Metabolism > Xenobiotics biodegradation and metabolism

Modules complete in this genome:
* Benzoate degradation, benzoate => catechol / methylbenzoate => methylcatechol (M00551)
* Catechol meta-cleavage, catechol => acetyl-CoA / 4-methylcatechol => propanoyl-CoA (M00569)
